Organism: Herbihabitans rhizosphaerae. Proteins placed by automatic annotation (unreviewed entries).

Other members. Genes: EV193_11313 (A0A4Q7KEB7), EV193_110133 (A0A4Q7KFJ3)

Pathway: methylamine degradation (one-carbon metabolism) in Herbihabitans rhizosphaerae.
